2735136.5 (emmamglass/ProbioticsAndWomensHealth): Fatty acid elongation
Organism: Corynebacterium wankanglinii
14 reactions and 4 genes.
The model file names no subsystems; reactions are grouped by the subsystem or pathway that their identifiers have in BiGG, VMH, KEGG or MetaCyc, so a group may be only a fragment of its pathway.
Gene identifiers with a prefix, such as cbw:RR42_s3042, appear to be sequence matches in KEGG and can belong to other species.

- 3-Oxopalmitoyl-CoA + NADH + H+ <=> NAD + (S)-3-Hydroxyhexadecanoyl-CoA in the cytosol. 3-Hydroxyacyl-Coa Dehydrogenase (C16:0) (EC 1.1.1.211, 1.1.1.35), encoded by cbw:RR42_s3042 or csan:E3227_04420.
- (S)-3-Hydroxyhexadecanoyl-CoA <=> (2E)-Hexadecenoyl-CoA + H2O in the cytosol. Enoyl-Coa Hydratase (C16:0) (EC 4.2.1.17, 4.2.1.74), encoded by cuv:CUREI_03920 or dex:HWD60_13890.
- 3-Oxooctanoyl-CoA + NADH + H+ <=> NAD + (S)-Hydroxyoctanoyl-CoA in the cytosol. 3-Hydroxyacyl-Coa Dehydrogenase (C8:0) (EC 1.1.1.211, 1.1.1.35), encoded by cbw:RR42_s3042 or csan:E3227_04420.
- (S)-Hydroxyoctanoyl-CoA <=> (2E)-Octenoyl-CoA + H2O in the cytosol. Enoyl-Coa Hydratase (C8:0) (EC 4.2.1.17, 4.2.1.74), encoded by cuv:CUREI_03920 or dex:HWD60_13890.
- 3-Oxodecanoyl-CoA + NADH + H+ <=> NAD + (S)-Hydroxydecanoyl-CoA in the cytosol. 3-Hydroxyacyl-Coa Dehydrogenase (C10:0) (EC 1.1.1.211, 1.1.1.35), encoded by cbw:RR42_s3042 or csan:E3227_04420.
- (S)-Hydroxydecanoyl-CoA <=> (2E)-Decenoyl-CoA + H2O in the cytosol. Enoyl-Coa Hydratase (C10:0) (EC 4.2.1.17, 4.2.1.74), encoded by cuv:CUREI_03920 or dex:HWD60_13890.
- 3-Oxododecanoyl-CoA + NADH + H+ <=> NAD + (S)-3-Hydroxydodecanoyl-CoA in the cytosol. 3-Hydroxyacyl-Coa Dehydrogenase (C12:0) (EC 1.1.1.211, 1.1.1.35), encoded by cbw:RR42_s3042 or csan:E3227_04420.
- (S)-3-Hydroxydodecanoyl-CoA <=> (2E)-Dodecenoyl-CoA + H2O in the cytosol. Enoyl-Coa Hydratase (C12:0) (EC 4.2.1.17, 4.2.1.74), encoded by cuv:CUREI_03920 or dex:HWD60_13890.
- 3-Oxohexanoyl-CoA + NADH + H+ <=> NAD + (S)-Hydroxyhexanoyl-CoA in the cytosol. 3-Hydroxyacyl-Coa Dehydrogenase (C6:0) (EC 1.1.1.211, 1.1.1.35), encoded by cbw:RR42_s3042 or csan:E3227_04420.
- (S)-Hydroxyhexanoyl-CoA <=> (2E)-Hexenoyl-CoA + H2O in the cytosol. Enoyl-Coa Hydratase (C6:0) (EC 4.2.1.-, 4.2.1.17, 4.2.1.74), encoded by cuv:CUREI_03920 or dex:HWD60_13890.
- 3-Oxotetradecanoyl-CoA + NADH + H+ <=> NAD + (S)-3-Hydroxytetradecanoyl-CoA in the cytosol. 3-Hydroxyacyl-Coa Dehydrogenase (C14:0) (EC 1.1.1.211, 1.1.1.35), encoded by cbw:RR42_s3042 or csan:E3227_04420.
- (S)-3-Hydroxytetradecanoyl-CoA <=> (2E)-Tetradecenoyl-CoA + H2O in the cytosol. Enoyl-Coa Hydratase (C14:0) (EC 4.2.1.17, 4.2.1.74), encoded by cuv:CUREI_03920 or dex:HWD60_13890.
- (S)-3-Hydroxyacyl-CoA + NAD <=> 3-Oxoacyl-CoA + NADH + H+ in the cytosol. (3S)-3-Hydroxyacyl-CoA:NAD+ oxidoreductase (EC 1.1.1.-, 1.1.1.211, 1.1.1.35), encoded by csan:E3227_04420.
- (S)-3-Hydroxyacyl-CoA <=> trans-2-Enoyl-CoA + H2O in the cytosol. (3S)-3-Hydroxyacyl-CoA hydro-lyase (EC 4.2.1.-, 4.2.1.134, 4.2.1.17), encoded by dex:HWD60_13890.